1-deoxy-D-xylulose 5-phosphate biosynthesis in Altericroceibacterium indicum

Class: Metabolic intermediate biosynthesis. Proteins placed by automatic annotation (unreviewed entries).

Sub-pathway: 1-deoxy-D-xylulose 5-phosphate from D-glyceraldehyde 3-phosphate and pyruvate
Step 1 of 1: 1-deoxy-D-xylulose-5-phosphate synthase (EC 2.2.1.7). Genes: dxs (GRI39_10090, A0A845ACX4)
  D-glyceraldehyde 3-phosphate + pyruvate + H(+) = 1-deoxy-D-xylulose 5-phosphate + CO2 [RHEA:12605]
